Clusters of the STRING functional association network
Organism: Escherichia coli UMN026

Mixed, incl. YebC-like, and Aspartyl/Asparaginyl-tRNA synthetase, class IIb: yebC, nudB, aspS, yecD, yecE, yecN
Mixed, incl. Response to lipid, and Negative regulation of cell growth: ybjC, rimK, ybjN, ybjO, rumB
Mixed, incl. Putrescine catabolic process, and Gamma-aminobutyric acid metabolic process: puuP, puuA, puuD, puuR, puuC, puuB, puuE, yneI, ygaT, ygaF, gabD, gabT, gabP, csiR
Lysine degradation, and Amino acid permease, conserved site: ygaT, ygaF, gabD, gabT, gabP, csiR
Putrescine catabolic process: puuA, puuD, puuR, puuC, puuB
Mixed, incl. DicB, and Excisionase-like superfamily: int-3, CAR12513.1, CAR12515.1, dicB, CAR12517.1
Dipeptidase, and Regulation of translational initiation: CAR12579.1, pepT, pepQ, yigZ, pepE
Mixed, incl. Viral life cycle, and Tail assembly protein GT: CAR12548.1, ECUMN_1341, CAR12551.1, CAR12552.1, CAR12553.1, CAR12554.1, CAR12555.1, CAR12556.1, CAR12557.1, CAR12558.1, CAR12559.1, CAR12560.1, CAR12561.1, CAR12562.1, CAR12563.1, CAR12564.1, CAR12565.1, CAR12566.1, CAR12568.1, CAR12569.1, CAR12570.1, CAR12571.1, ynfO-2, nohB-2, A-2, W-2, B-2, C-2, D-2, E, fI-2, fII-2, CAR12633.1, CAR12634.1, CAR12635.1, CAR12636.1, CAR12637.1, CAR12638.1, CAR12639.1, CAR12640.1, CAR12641.1, CAR12642.1, CAR12643.1
Mixed, incl. Viral life cycle, and Tail assembly protein GT: CAR12551.1, CAR12552.1, CAR12553.1, CAR12554.1, CAR12555.1, CAR12556.1, CAR12557.1, CAR12558.1, CAR12559.1, CAR12560.1, CAR12561.1, CAR12562.1, CAR12563.1, CAR12564.1, CAR12565.1, CAR12566.1, CAR12568.1, CAR12569.1, CAR12570.1, CAR12571.1
Mixed, incl. Tail assembly protein GT, and Tape measure protein: CAR12558.1, CAR12559.1, CAR12560.1, CAR12561.1, CAR12562.1, CAR12563.1, CAR12564.1, CAR12565.1, CAR12566.1, CAR12568.1, CAR12569.1, CAR12570.1, CAR12571.1
Mixed, incl. Tape measure protein, and Phage minor tail protein: CAR12565.1, CAR12566.1, CAR12568.1, CAR12569.1, CAR12570.1, CAR12571.1
Mixed, incl. DNA packaging protein FI, and Bacteriophage tail attachment protein FII: CAR12558.1, CAR12559.1, CAR12560.1, CAR12561.1, CAR12562.1
Mixed, incl. Bacteriophage lambda head decoration protein D, and Bacteriophage protein C: CAR12552.1, CAR12554.1, CAR12555.1, CAR12556.1, CAR12557.1
Mixed, incl. Viral life cycle, and Tail assembly protein GT: nohB-2, A-2, W-2, B-2, C-2, D-2, E, fI-2, fII-2, CAR12633.1, CAR12634.1, CAR12635.1, CAR12636.1, CAR12637.1, CAR12638.1, CAR12639.1, CAR12640.1, CAR12641.1, CAR12642.1, CAR12643.1
Mixed, incl. Tail assembly protein GT, and DNA packaging protein FI: fI-2, fII-2, CAR12633.1, CAR12634.1, CAR12635.1, CAR12636.1, CAR12637.1, CAR12638.1, CAR12639.1, CAR12640.1, CAR12641.1, CAR12642.1, CAR12643.1
Mixed, incl. Phage minor tail protein, and JAB1/MPN/MOV34 metalloenzyme domain: CAR12639.1, CAR12640.1, CAR12641.1, CAR12642.1, CAR12643.1
Mixed, incl. DNA packaging protein FI, and Phage Head-Tail Attachment: fI-2, fII-2, CAR12633.1, CAR12634.1, CAR12635.1
Mixed, incl. Capsid protein, and Bacteriophage lambda head decoration protein D: A-2, B-2, C-2, D-2, E
Terpenoid backbone biosynthesis, and Exodeoxyribonuclease VII complex: yaaY, lspA, fkpB, ispH, rihC, dxr, dxs, ispA, xseB, ispE, xseA, ispG, ispF, ispD, lgt, idi, ispB
Mostly uncharacterized, incl. ABC transporter, CbiO/EcfA subunit, and Disulfide bond: ydbA, CAR13017.1, CAR13018.1, CAR13019.1, CAR13020.1, CAR13021.1, CAR13022.1, CAR13023.1, CAR13024.1, CAR13025.1, CAR13026.1, CAR13027.1, CAR13028.1, CAR13029.1, CAR13030.1, CAR13031.1, CAR13033.1, CAR13034.1, CAR14006.1, CAR14122.1, CAR14132.1, CAR14133.1, CAR14138.1, CAR14436.1, CAR14437.1, CAR14438.1, CAR14439.1, CAR14440.1, CAR14452.1, assT, dsbA, dsbI, yjhR
Mostly uncharacterized, incl. Phage minor tail protein U, and JAB1/MPN/MOV34 metalloenzyme domain: CAR13017.1, CAR13018.1, CAR13019.1, CAR13020.1, CAR13021.1, CAR13022.1, CAR13023.1, CAR13024.1, CAR13025.1, CAR13026.1, CAR13027.1, CAR13028.1, CAR13029.1
Mixed, incl. JAB1/MPN/MOV34 metalloenzyme domain, and Bacteriophage lambda tail assembly protein I: CAR13018.1, CAR13019.1, CAR13020.1, CAR13021.1, CAR13022.1
Isoprene biosynthesis, and Polyprenyl synthetase: ispH, dxr, dxs, ispA, xseB, ispE, xseA, ispG, ispF, ispD, idi, ispB
Mixed, incl. Phage minor tail protein U, and Bacterial Ig-like domain 2: CAR13025.1, CAR13026.1, CAR13027.1, CAR13028.1, CAR13029.1
Mixed, incl. ABC transporter, CbiO/EcfA subunit, and Protein-disulfide reductase activity: ydbA, CAR14006.1, CAR14122.1, CAR14132.1, CAR14133.1, CAR14138.1, CAR14436.1, CAR14437.1, CAR14438.1, CAR14439.1, CAR14440.1, CAR14452.1, assT, dsbA, dsbI, yjhR
Mixed, incl. Protein-disulfide reductase activity, and DNA primase activity: ydbA, CAR14006.1, CAR14122.1, CAR14133.1, CAR14138.1, CAR14452.1, assT, dsbA, dsbI, yjhR
Isopentenyl diphosphate metabolic process: ispH, ispE, ispG, ispF, ispD
Mixed, incl. Sugar transport-related sRNA regulator N-term, and Intimin/invasin bacterial adhesion mediator protein: ydbA, CAR14006.1, CAR14133.1, CAR14138.1, yjhR
ABC transporter, CbiO/EcfA subunit, and ABC transporters: CAR14436.1, CAR14437.1, CAR14438.1, CAR14439.1, CAR14440.1
Mixed, incl. Viral life cycle, and Tail assembly protein GT: CAR11823.1, CAR11824.1, ynfO, CAR11826.1, nohB, CAR11828.1, W, B, C, D, CAR11833.1, fI, fII, CAR11836.1, CAR11837.1, CAR11838.1, CAR11839.1, CAR11840.1, CAR11841.1, CAR11842.1, CAR11843.1, CAR11844.1, CAR11845.1, CAR11846.1, CAR11847.1, CAR11848.1, CAR11849.1, CAR11850.1
Mixed, incl. Viral life cycle, and Tail assembly protein GT: nohB, CAR11828.1, W, B, C, D, CAR11833.1, fI, fII, CAR11836.1, CAR11837.1, CAR11838.1, CAR11839.1, CAR11840.1, CAR11841.1, CAR11842.1, CAR11843.1, CAR11844.1, CAR11845.1, CAR11846.1
Mixed, incl. Tail assembly protein GT, and DNA packaging protein FI: fI, fII, CAR11836.1, CAR11837.1, CAR11838.1, CAR11839.1, CAR11840.1, CAR11841.1, CAR11842.1, CAR11843.1, CAR11844.1, CAR11845.1, CAR11846.1
Mixed, incl. Phage minor tail protein, and JAB1/MPN/MOV34 metalloenzyme domain: CAR11842.1, CAR11843.1, CAR11844.1, CAR11845.1, CAR11846.1
Mixed, incl. DNA packaging protein FI, and Phage Head-Tail Attachment: fI, fII, CAR11836.1, CAR11837.1, CAR11838.1
Mixed, incl. Capsid protein, and Bacteriophage protein C: CAR11828.1, B, C, D, CAR11833.1
Mixed, incl. Detoxification, and Helix_turn_helix multiple antibiotic resistance protein: CAR11625.1, yaiV, CAR14228.1, CAR14229.1, CAR14230.1, CAR14231.1, cybC
Mixed, incl. Bacterial secretion system, and Biosynthesis of siderophore group nonribosomal peptides: CAR11546.1, yajD, CAR12965.1, CAR12966.1, CAR12967.1, CAR12968.1, CAR12969.1, CAR12970.1, CAR12971.1, CAR12973.1, CAR12974.1, ydhR, ydhS, irp-2, irp-3, irp-4, ybtA, irp-5, irp-6, irp-7, irp-8, irp-9, fyuA, CAR13468.1, CAR13469.1, CAR13470.1, CAR13471.1, CAR13473.1, CAR13474.1, CAR13475.1, CAR13476.1, CAR13477.1, CAR13478.1, CAR13480.1, CAR13481.1, CAR13482.1, CAR13483.1, CAR13484.1, CAR13488.1, CAR13489.1, yibF, yibH, yibI, CAR16124.1, CAR16125.1, CAR16126.1, CAR16127.1, CAR16128.1, CAR16129.1
Mixed, incl. Secretion by the type IV secretion system, and Biosynthesis of siderophore group nonribosomal peptides: yajD, CAR12965.1, CAR12966.1, CAR12967.1, CAR12968.1, CAR12969.1, CAR12970.1, CAR12971.1, CAR12973.1, CAR12974.1, ydhR, ydhS, irp-2, irp-3, irp-4, ybtA, irp-5, irp-6, irp-7, irp-8, irp-9, fyuA, CAR13468.1, CAR13469.1, CAR13470.1, CAR13471.1, CAR13473.1, CAR13474.1, CAR13475.1, CAR13476.1, CAR13477.1, CAR13478.1, CAR13480.1, CAR13481.1, CAR13482.1, CAR13483.1, CAR13484.1, CAR13488.1, CAR13489.1, yibF, yibH, yibI
Mixed, incl. Secretion by the type IV secretion system, and Biosynthesis of siderophore group nonribosomal peptides: CAR12965.1, CAR12966.1, CAR12967.1, CAR12968.1, CAR12969.1, CAR12970.1, CAR12971.1, CAR12973.1, CAR12974.1, irp-2, irp-3, irp-4, ybtA, irp-5, irp-6, irp-7, irp-8, irp-9, fyuA, CAR13473.1, CAR13474.1, CAR13475.1, CAR13476.1, CAR13477.1, CAR13478.1, CAR13480.1, CAR13481.1, CAR13482.1, CAR13483.1, CAR13484.1
Mixed, incl. Secretion by the type IV secretion system, and Biosynthesis of siderophore group nonribosomal peptides: irp-2, irp-3, irp-4, ybtA, irp-5, irp-6, irp-7, irp-8, irp-9, fyuA, CAR13473.1, CAR13474.1, CAR13475.1, CAR13476.1, CAR13477.1, CAR13478.1, CAR13480.1, CAR13481.1, CAR13482.1, CAR13483.1, CAR13484.1
